Vesicle trafficking > post-Golgi trafficking > vesicle tethering > Golgin-mediated tethering > golgin (GC2)
Brassica napus, MapMan bin assignment (PLAZA 5.0)

Identifier: 22.3.4.10.4
Parent bin: Vesicle trafficking > post-Golgi trafficking > vesicle tethering > Golgin-mediated tethering

Genes assigned to this bin (4):
- A06p14220
- A08p30510
- C05p16500
- C08p18450
